Gut microbiome atlas model msp_0252: Exchange and demand reactions
Organism: unclassified Ruminiclostridium (metagenomic species pangenome msp_0252)
134 reactions.

Boundary reactions, boundary, both ways: Cl-; Cu2+; Mg; Ca2+; H2O; H2; Fe2+; fe3; L-Alanine; L-Arginine; L-Asparagine; L-Aspartate; L-Cysteine; L-Glutamate; L-Glutamine; L-Histidine; L-Isoleucine; L-Leucine; L-Lysine; L-Methionine; L-Phenylalanine; L-Threonine; L-Tryptophan; L-Tyrosine; L-Valine; Glycine; L-Proline; Mn2+; Co2+; Folate; H+; Zn2+; L-Serine.
Boundary reactions, boundary, closed by default: Sulfate; O2; H2S; Amylotriose; BIOT; Cytidine; Cytosine; D-Alanine; Deoxyguanosine; Deoxyinosine; Deoxyuridine; D-Serine; Glycerol; GSH; Guanine; Homocysteine; L-Inositol; Ornithine; PPi; XAN; 5'-Deoxyadenosine; BET; Calomide; Cbl; Citrate; Cys-Gly; Glycolaldehyde; Maltohexaose; Methanol; N-Acetyl-D-glucosamine; PM; Putrescine; Sorbitol; Spermidine; Taurine; Thiamin; TRHL; Oxidized glutathione; Adenine; Nicotinamide; D-Glutamate; N-Acetyl-D-mannosamine; Siroheme; Menaquinone 7; 2-Demethylmenaquinone 8; Menaquinone 8; Ubiquinone-8; Neu5Ac; Nicotinamide ribonucleotide; 1,2-Diacyl-sn-glycerol dioctadecanoyl; L-Fucose; Arabinan; Amylose; Melitose; H2O2; Sulfite.
Boundary reactions, boundary, leaves the system: NH3; Biomass; Butyrate; D-Lactate; Ethanol; Formate; L-Lactate; Propionate; CO2; Acetate; Succinate; (S,S)-2,3-Butanediol; Acetaldehyde; Acetoacetate; Formaldehyde; Fumarate; indol; Isovaleric acid.
Boundary reactions, boundary, enters the system: Nitrite; Phosphate; D-Glucose; Adenosine; AMP; Deoxyadenosine; Deoxycytidine; D-Ribose; Heme; HYXN; Inosine; LACT; L-Arabinose; Maltose; Niacin; Pyridoxal; Riboflavin; Sucrose; Uracil; Uridine; D-Arabinose; PAN; D-Fructose; D-Mannose; beta D-Galactose; Starch; Melibiose.